EMBL GEMs Erythrobacter citreus LAMA 915: Amino acids and related molecules
Organism: Erythrobacter citreus LAMA 915
6 reactions and 4 genes.
The model file names no subsystems; reactions are grouped by the subsystem or pathway that their identifiers have in BiGG, VMH, KEGG or MetaCyc, so a group may be only a fragment of its pathway.

reaction | equation | compartment | EC | gene rule | PMID
DHAD3: Dihydroxy acid dehydratase  2 3 dihydroxy 3 methylpentanoate | (R)-2,3-Dihydroxy-3-methylpentanoate -> H2O + R 2 Oxo 3 methylpentanoate | cytosol | - | - | -
ILEDHr: Isoleucine dehydrogenase | H2O + L-Isoleucine + NAD+ <-> H+ + NADH + Ammonium + R 2 Oxo 3 methylpentanoate | cytosol | 1.4.1.20, 1.4.1.9 | WP_050600101.1 | -
IGPDH_1: Imidazoleglycerol phosphate dehydratase | D-erythro-1-(Imidazol-4-yl)glycerol 3-phosphate + H+ -> H2O + 3-(Imidazol-4-yl)-2-oxopropyl phosphate | cytosol | 4.2.1.19 | WP_050599637.1 | -
HSTPTr: Histidinol phosphate transaminase | L-Glutamate + 3-(Imidazol-4-yl)-2-oxopropyl phosphate -> 2-Oxoglutarate + H+ + L-Histidinol phosphate | cytosol | 2.6.1.9 | WP_050599484.1 | -
OCBT_1: Ornithine carbamoyltransferase | Carbamoyl phosphate + L Ornithine <-> L-Citrulline + H+ + Phosphate | cytosol | 2.1.3.3 | WP_050601799.1 | -
SHSL3: O succinylhomoserine lyase  methanethiol | O-Succinyl-L-homoserine + Methanethiol -> H+ + L-Methionine + Succinate | cytosol | 4.2.99.9 | - | -

Genes: WP_050599484.1, WP_050599637.1, WP_050600101.1, WP_050601799.1